LPS lipid A biosynthesis in Syntrophobacter fumaroxidans MPOB

Class: Bacterial outer membrane biogenesis. Proteins placed by automatic annotation (unreviewed entries).

Member: lipid-A-disaccharide synthase (EC 2.4.1.182). Genes: lpxB (Sfum_3751, A0LPR9)
  a lipid X + a UDP-2-N,3-O-bis[(3R)-3-hydroxyacyl]-alpha-D-glucosamine = a lipid A disaccharide + UDP + H(+) [RHEA:67828]
